Dimethylallyl diphosphate biosynthesis in Sylvietta virens

Class: Isoprenoid biosynthesis. Proteins placed by automatic annotation (unreviewed entries).

Sub-pathway: dimethylallyl diphosphate from isopentenyl diphosphate
Step 1 of 1: isopentenyl-diphosphate Delta-isomerase (EC 5.3.3.2). Genes: Idi1 (SYLVIR_R01448, A0A7L0KPL3)
  isopentenyl diphosphate = dimethylallyl diphosphate [RHEA:23284]
